Clusters of the STRING functional association network
Organism: Streptomyces lincolnensis

O-Antigen nucleotide sugar biosynthesis, and Nucleotide-diphospho-sugar transferases: ANS62468.1, ANS62469.1, ANS62473.1, ANS62775.1, ANS62777.1, ANS62778.1, ANS62779.1, ANS62780.1, ANS63226.1, ANS63793.1, ANS64688.1, ANS65211.1, ANS65212.1, ispD, ANS65219.1, ANS65220.1, ANS65221.1, ANS65222.1, ANS65223.1, ANS65508.1, ANS65589.1, ANS65590.1, ANS65614.1, ANS65615.1, ANS65616.1, ANS65621.1, ANS65625.1, ANS65626.1, ANS65655.1, ANS65658.1, ANS65668.1, ANS65683.1, ANS65838.1, ANS66386.1, ANS66791.1, ANS67362.1, ANS67524.1, ANS67980.1, ANS68066.1, ANS68382.1, ANS68553.1, ANS68554.1, ANS68555.1, ANS68626.1, ANS68829.1, ANS68928.1, ANS69412.1, ANS69418.1, ANS69419.1, ANS69758.1, ANS69972.1, ANS69973.1, ANS69974.1, ANS69975.1, ANS70363.1, ANS70382.1, ANS70424.1, ANS70547.1
O-Antigen nucleotide sugar biosynthesis, and Nucleotide-diphospho-sugar transferases: ANS62468.1, ANS62469.1, ANS62473.1, ANS62775.1, ANS62777.1, ANS62778.1, ANS62779.1, ANS62780.1, ANS63226.1, ANS63793.1, ANS64688.1, ANS65211.1, ANS65212.1, ispD, ANS65219.1, ANS65220.1, ANS65221.1, ANS65222.1, ANS65223.1, ANS65508.1, ANS65589.1, ANS65590.1, ANS65614.1, ANS65615.1, ANS65616.1, ANS65621.1, ANS65625.1, ANS65626.1, ANS65655.1, ANS65658.1, ANS65668.1, ANS65683.1, ANS65838.1, ANS66386.1, ANS67524.1, ANS68066.1, ANS68829.1, ANS68928.1, ANS69412.1, ANS69418.1, ANS69419.1, ANS69758.1, ANS69972.1, ANS69973.1, ANS69974.1, ANS69975.1, ANS70363.1, ANS70382.1, ANS70424.1, ANS70547.1
O-Antigen nucleotide sugar biosynthesis: ANS62468.1, ANS62469.1, ANS62473.1, ANS62775.1, ANS62777.1, ANS62778.1, ANS62779.1, ANS62780.1, ANS63793.1, ANS65219.1, ANS65221.1, ANS65222.1, ANS65223.1, ANS65621.1, ANS65655.1, ANS65658.1, ANS65668.1, ANS65683.1, ANS65838.1, ANS67524.1, ANS69412.1, ANS69758.1, ANS69972.1, ANS69973.1, ANS70382.1
O-Antigen nucleotide sugar biosynthesis: ANS62468.1, ANS62469.1, ANS62473.1, ANS63793.1, ANS65219.1, ANS65221.1, ANS65222.1, ANS65223.1, ANS65621.1, ANS65655.1, ANS65658.1, ANS65668.1, ANS65683.1, ANS65838.1, ANS67524.1, ANS69412.1, ANS69758.1, ANS69972.1, ANS69973.1, ANS70382.1
Polyketide sugar unit biosynthesis, and Alpha-D-phosphohexomutase, alpha/beta/alpha I/II/III: ANS62473.1, ANS63793.1, ANS65219.1, ANS65221.1, ANS65222.1, ANS65223.1, ANS65655.1, ANS65658.1, ANS65668.1, ANS67524.1, ANS69972.1, ANS69973.1, ANS70382.1
Polyketide sugar unit biosynthesis: ANS65219.1, ANS65221.1, ANS65222.1, ANS65223.1, ANS69972.1, ANS69973.1, ANS70382.1
Aminoacyl-tRNA synthetase, class Ia, anticodon-binding: ileS, leuS, metG, argS, lysS-2
Alpha-D-phosphohexomutase, alpha/beta/alpha I/II/III, and MobA-like NTP transferase domain: ANS62473.1, ANS63793.1, ANS65655.1, ANS65658.1, ANS65668.1, ANS67524.1
UTP:glucose-1-phosphate uridylyltransferase activity, and UDP-glucuronate metabolic process: ANS62468.1, ANS62469.1, ANS65683.1, ANS65838.1, ANS69758.1
Mixed, incl. UDP-glucose 6-dehydrogenase, bacterial type, and UDP-glucose 4-epimerase: ANS62775.1, ANS62777.1, ANS62778.1, ANS62779.1, ANS62780.1
Mixed, incl. Glycosyltransferase like family 2, and ABC transporter, teichoic acids export TagH-like: ANS63226.1, ANS65211.1, ANS65212.1, ispD, ANS65220.1, ANS65508.1, ANS65589.1, ANS65590.1, ANS65614.1, ANS65615.1, ANS65616.1, ANS65625.1, ANS65626.1, ANS66386.1, ANS68066.1, ANS68829.1, ANS68928.1, ANS69418.1, ANS69419.1, ANS69974.1, ANS69975.1, ANS70363.1, ANS70424.1
Mixed, incl. CDP-glycerol glycerophosphotransferase, and ABC transporter, teichoic acids export TagH-like: ANS63226.1, ANS65589.1, ANS65590.1, ANS65614.1, ANS65615.1, ANS65616.1, ANS65625.1, ANS65626.1, ANS66386.1, ANS68066.1, ANS68829.1, ANS68928.1, ANS69418.1, ANS69419.1, ANS70363.1, ANS70424.1
ABC transporter, teichoic acids export TagH-like, and CDP-glycerol glycerophosphotransferase: ANS65615.1, ANS65616.1, ANS65625.1, ANS65626.1, ANS69418.1, ANS69419.1
Mixed, incl. CoA-binding domain, and Non-ribosomal peptide synthetase, C-terminal: ANS63226.1, ANS65589.1, ANS65590.1, ANS68066.1, ANS68829.1, ANS70363.1
Glycosyltransferase like family 2, and Cytidylyltransferase IspD/TarI: ANS65211.1, ANS65212.1, ispD, ANS65220.1, ANS69974.1, ANS69975.1
Glycosyl transferase family 4, and UDP-N-acetyl-D-mannosamine/glucosamine dehydrogenase: ANS66791.1, ANS67362.1, ANS67980.1, ANS68382.1, ANS68626.1
Mixed, incl. Protein tyrosine kinase activity, and Glycosyltransferase subfamily 4-like, N-terminal domain: ANS70364.1, ANS70365.1, ANS70366.1, ANS70367.1, ANS70369.1, ANS70370.1, ANS70371.1, ANS70372.1, ANS70373.1, ANS70374.1, ANS70375.1, ANS70376.1, ANS70377.1, ANS70378.1, ANS70379.1, ANS70380.1, ANS70381.1, ANS70383.1
Mostly uncharacterized, incl. C-methyltransferase, and Polysaccharide pyruvyl transferase: ANS70371.1, ANS70373.1, ANS70374.1, ANS70375.1, ANS70376.1, ANS70377.1, ANS70378.1, ANS70379.1, ANS70380.1, ANS70381.1, ANS70383.1
Mixed, incl. C-methyltransferase, and Peptidase family M28: ANS70374.1, ANS70375.1, ANS70376.1, ANS70377.1, ANS70378.1
Mixed, incl. Polysaccharide pyruvyl transferase, and Carbohydrate-binding/sugar hydrolysis domain: ANS70371.1, ANS70373.1, ANS70379.1, ANS70380.1, ANS70381.1
Mixed, incl. Protein tyrosine kinase activity, and Glycosyl transferase 4-like: ANS70364.1, ANS70365.1, ANS70366.1, ANS70367.1, ANS70369.1, ANS70370.1
Mixed, incl. Lipopolysaccharide biosynthesis, and Carbamoyltransferase: lmbK, lmbN, ANS62471.1, ANS62472.1, ANS62474.1, ANS62476.1, ANS62477.1, ANS62478.1, ANS62479.1, ANS68910.1, ANS68911.1, ANS70167.1
Lipopolysaccharide biosynthesis: lmbK, lmbN, ANS62471.1, ANS68910.1, ANS68911.1
Mixed, incl. PmbA/TldA metallopeptidase domain 1, and DegT/DnrJ/EryC1/StrS aminotransferase: ANS62472.1, ANS62474.1, ANS62476.1, ANS62477.1, ANS62478.1
Galactose metabolism, and UDP-glucose 4-epimerase: galK, ANS65788.1, ANS65789.1, ANS65790.1, ANS65791.1
Mixed, incl. Cupin 1, and C-methyltransferase: ANS70522.1, ANS70523.1, ANS70524.1, ANS70525.1, ANS70526.1
threonyl-tRNA aminoacylation, and Class I and II aminoacyl-tRNA synthetase, tRNA-binding arm: ANS62561.1, thrS, valS, serS, ANS66611.1
Mixed, incl. D-inositol-3-phosphate glycosyltransferase activity, and Lipopolysaccharide metabolic process: ANS65340.1, ANS65341.1, ANS65342.1, ANS65343.1, ANS65344.1, ANS65345.1, ANS65346.1, ANS65347.1, ANS65348.1, ANS65349.1, ANS65350.1, ANS65351.1, ANS65352.1, ANS65353.1, ANS65354.1, ANS65355.1, ANS65356.1, ANS65357.1, ANS65358.1
Mixed, incl. D-inositol-3-phosphate glycosyltransferase activity, and O-Antigen ligase: ANS65347.1, ANS65348.1, ANS65349.1, ANS65350.1, ANS65351.1, ANS65352.1, ANS65353.1, ANS65354.1, ANS65355.1, ANS65356.1
Mixed, incl. O-Antigen ligase, and CoA-binding domain: ANS65349.1, ANS65350.1, ANS65351.1, ANS65352.1, ANS65356.1
Mixed, incl. Tyrosinase co-factor MelC1, and Tyrosinase copper-binding domain: ANS65340.1, ANS65341.1, ANS65342.1, ANS65345.1, ANS65346.1
Mostly uncharacterized, incl. Amidohydrolase, and FAD dependent oxidoreductase: ANS65016.1, ANS67485.1, ANS67486.1, ANS67487.1, ANS67488.1, ANS67489.1, ANS67490.1, ANS67491.1, ANS67492.1, ANS67493.1, ANS67494.1, ANS67496.1, ANS67497.1, ANS67498.1, ANS67499.1, ANS67500.1, ANS67503.1, ANS70116.1
Mostly uncharacterized, incl. Glycosyltransferase like family 2, and Polysaccharide transport: ANS67489.1, ANS67490.1, ANS67491.1, ANS67492.1, ANS67493.1, ANS67494.1, ANS67497.1, ANS67498.1, ANS67499.1, ANS67500.1, ANS67503.1
Mixed, incl. Glycosyltransferase like family 2, and Polysaccharide transport: ANS67489.1, ANS67490.1, ANS67491.1, ANS67492.1, ANS67493.1, ANS67494.1
Mixed, incl. Nuclease, putative, TT1808, and ABC transporter: ANS67497.1, ANS67498.1, ANS67499.1, ANS67500.1, ANS67503.1
Mixed, incl. Glycosyltransferase Family 4, and Ankyrin repeat: ANS63825.1, ANS63826.1, ANS63827.1, ANS63828.1, ANS63829.1, ANS63830.1, ANS63831.1
Mixed, incl. Methyltransferase domain, and Acyltransferase family: ANS62507.1, ANS62508.1, ANS62509.1, ANS67261.1, ANS67262.1, ANS67480.1, ANS67481.1, ANS67482.1, ANS67483.1, ANS67484.1, ANS67709.1
Mixed, incl. Polysaccharide pyruvyl transferase, and Methyltransferase domain: ANS67480.1, ANS67481.1, ANS67482.1, ANS67483.1, ANS67484.1
Mixed, incl. Hexapeptide repeat, and Cupin 2, conserved barrel: ANS63715.1, ANS63716.1, ANS63717.1, ANS63718.1, ANS63719.1, ANS63739.1, ANS63740.1, lnt-2, ANS64041.1, ANS64045.1, ANS64867.1, ANS64868.1, ANS64869.1, ANS64870.1, ANS64877.1, ANS64878.1, ANS64879.1, ANS64880.1
Mixed, incl. Hexapeptide repeat, and HTH-type transcriptional repressor KstR, C-terminal: ANS63715.1, ANS63716.1, ANS63717.1, ANS63718.1, ANS63719.1, ANS64867.1, ANS64868.1, ANS64869.1, ANS64870.1, ANS64877.1, ANS64878.1, ANS64879.1, ANS64880.1
